EMBL GEMs Robiginitalea biformata HTCC2501: Histidine metabolism
Organism: Robiginitalea biformata HTCC2501
14 reactions and 15 genes.
The model file names no subsystems; reactions are grouped by the subsystem or pathway that their identifiers have in BiGG, VMH, KEGG or MetaCyc, so a group may be only a fragment of its pathway.

reaction | equation | compartment | EC | gene rule | PMID
PRPPS: Phosphoribosylpyrophosphate synthetase | ATP + Alpha-D-Ribose 5-phosphate ⇌ AMP + H+ + 5-Phospho-alpha-D-ribose 1-diphosphate | cytosol | 2.7.6.1 | WP_015752953.1 or WP_015752977.1 | -
ATPPRT: ATP phosphoribosyltransferase | ATP + 5-Phospho-alpha-D-ribose 1-diphosphate → Diphosphate + 1-(5-Phosphoribosyl)-ATP | cytosol | 2.4.2.17 | WP_015754994.1 | -
PRATPP: Phosphoribosyl-ATP pyrophosphatase | H2O + 1-(5-Phosphoribosyl)-ATP → H+ + Diphosphate + 1-(5-Phosphoribosyl)-AMP | cytosol | 3.6.1.31 | WP_015754986.1 or WP_041327796.1 | -
PRAMPC: Phosphoribosyl-AMP cyclohydrolase | H2O + 1-(5-Phosphoribosyl)-AMP → 1-(5-Phosphoribosyl)-5-[(5-phosphoribosylamino)methylideneamino]imidazole-4-carboxamide | cytosol | 3.5.4.19 | WP_015754986.1 or WP_041327796.1 | -
PRMICI: 1-(5-phosphoribosyl)-5-[(5-phosphoribosylamino)methylideneamino)imidazole-4-carboxamide isomerase | 1-(5-Phosphoribosyl)-5-[(5-phosphoribosylamino)methylideneamino]imidazole-4-carboxamide ⇌ 5-[(5-phospho-1-deoxyribulos-1-ylamino)methylideneamino]-1-(5-phosphoribosyl)imidazole-4-carboxamide | cytosol | 5.3.1.16 | WP_015754989.1 | -
IG3PS: Imidazole-glycerol-3-phosphate synthase | L-Glutamine + 5-[(5-phospho-1-deoxyribulos-1-ylamino)methylideneamino]-1-(5-phosphoribosyl)imidazole-4-carboxamide → 5-Amino-1-(5-Phospho-D-ribosyl)imidazole-4-carboxamide + D-erythro-1-(Imidazol-4-yl)glycerol 3-phosphate + L-Glutamate + H+ | cytosol | 4.1.3.- | WP_015754987.1 | -
IGPDH: Imidazoleglycerol-phosphate dehydratase | D-erythro-1-(Imidazol-4-yl)glycerol 3-phosphate → H2O + 3-(Imidazol-4-yl)-2-oxopropyl phosphate | cytosol | 4.2.1.19 | WP_015754991.1 | -
HSTPT: Histidinol-phosphate transaminase | L-Glutamate + 3-(Imidazol-4-yl)-2-oxopropyl phosphate → 2-Oxoglutarate + L-Histidinol phosphate | cytosol | 2.6.1.9 | WP_015754992.1 or WP_041327199.1 | -
HISTP: Histidinol-phosphatase | H2O + L-Histidinol phosphate → L-Histidinol + Phosphate | cytosol | 3.1.3.15 | WP_015754991.1 | -
HISTD: Histidinol dehydrogenase | H2O + L-Histidinol + 2 NAD+ → 3 H+ + L-Histidine + 2 NADH | cytosol | 1.1.1.23 | WP_041327796.1 | -
HISDr: Histidase r | L-Histidine → Ammonium + Urocanate | cytosol | 4.3.1.3 | WP_012813744.1 | -
URCN: Urocanase | H2O + Urocanate → 4-Imidazolone-5-propanoate | cytosol | 4.2.1.49 | WP_012813746.1 | -
IZPN: Imidazolonepropionase | H2O + 4-Imidazolone-5-propanoate → H+ + N-Formimidoyl-L-glutamate | cytosol | 3.5.2.7 | WP_012813745.1 or WP_015754300.1 | -
FGLU: Formimidoylglutamase | H+ + H2O + N-Formimidoyl-L-glutamate → L-Glutamate + Formamide | cytosol | 3.5.3.8 | WP_012813747.1 | -